Clusters of the STRING functional association network
Organism: Weissella cibaria

Purine nucleotide salvage, and GDP metabolic process: gmk_1, hpt_2, adk, gmk_2, apt
Mixed, incl. Submerged biofilm formation, and Peroxidase: ALI32953.1, ALI32954.1, npr_1, ALI32956.1, pgaC_2
Arginine metabolic process, and UMP metabolic process: argG, argH1, argC, argJ, argB, argD, arcB_1, carA_1, carB_1, upp, pyrP, udk, argR_2, carB_3, carA_3, pyrR, pyrE, pyrF, pyrDB, carB_2, carA_2, pyrC, pyrB, ALI33992.1, arcC1, ydgI, arcB_2, arcA
De novo UMP biosynthetic process: carA_1, carB_1, carB_3, carA_3, pyrE, pyrF, pyrDB, carB_2, carA_2, pyrC, pyrB
De novo UMP biosynthetic process: carA_1, carB_1, carB_2, carA_2, pyrC, pyrB
Ribosome: rpsD, rplI, rpsR, rpsF, rpmH, rpsJ, rplC, rplD, rplW, rplB, rpsS, rplV, rpsC, rplP, rpmC, rpsQ, rplN, rplX, rplE, rpsH, rplF, rplR, rpsE, rpmD, rplO, infA, rpmJ, rpsM, rpsK, rplQ, rplK, rplA, rplJ, rplL, rplM, rpsI, rpmF, gltX, rplU, rpmA, rpmB, rpsP, rplS, rpsU, rpsO, rpsT, rplGA, rpsN2, rpmGA, rpsA, rpsB, rpmE2, fusA, rpsG, rpsL, rplT, rpmI, efp
Arginine biosynthesis, and Arginine binding: argG, argH1, argC, argJ, argB, argD, arcB_1, argR_2, ALI33992.1, arcC1, ydgI, arcB_2, arcA
Arginine biosynthesis: argG, argH1, argC, argJ, argB, argD
Ornithine metabolic process, and PucR C-terminal helix-turn-helix domain: ALI33992.1, arcC1, ydgI, arcB_2, arcA
Ribosome: rplI, rpsR, rpsF, rpmH, rpsJ, rpmJ, rplQ, rplK, rplA, rplJ, rplL, rpsI, rpmF, rplU, rpmA, rpmB, rpsP, rplS, rpsU, rpsO, rpsT, rpsN2, rpmGA, rpsB, rpmE2, rplT, rpmI
Folate biosynthesis, and Riboflavin metabolism: ribH, ribBA_1, ribE, ribD_1, birA, thyA, tadA, nfsA, fgs_1, ribBA_2, ribF, folA, ALI33684.1, fgs_2, folP, fgs_3, folE, folK, folB, ALI34057.1, ALI34059.1
Riboflavin metabolism, and 5-amino-6-(5-phosphoribosylamino)uracil reductase activity: ribH, ribBA_1, ribE, ribD_1, birA, tadA, nfsA, ribBA_2, ribF, ALI34057.1, ALI34059.1
Ribosome: rplI, rpsR, rpsF, rpsJ, rpmJ, rplQ, rplK, rplA, rplJ, rplL, rpsI, rplU, rpmA, rpsP, rplS, rpsO, rpsN2, rpsB, rplT, rpmI
Riboflavin biosynthesis: ribH, ribBA_1, ribE, ribD_1, ribBA_2
Pteridine-containing compound biosynthetic process: thyA, fgs_1, folA, ALI33684.1, fgs_2, folP, fgs_3, folE, folK, folB
Tetrahydrofolate biosynthetic process: ALI33684.1, folP, folE, folK, folB
Folylpolyglutamate synthetase, and dTTP metabolic process: thyA, fgs_1, folA, fgs_2, fgs_3
Ribosome: rpsF, rpsJ, rplK, rplA, rplJ, rplL, rpsI, rplU, rpmA, rpsP, rplS, rpsO, rpsN2, rpsB
Pyrimidine metabolism, and RF-1 domain: tdk_1, ribD_2, maa, ALI32543.1, tdk_2, prfA, prmC, rimN, yhfK, ALI32551.1, tmk, dut, ALI34103.1, codA, ntd_2
DNA synthesis, and Pyrimidine deoxyribonucleoside triphosphate metabolic process: tdk_1, ribD_2, tdk_2, tmk, dut
Structural constituent of ribosome: rpsF, rpsJ, rpsI, rpsP, rpsO, rpsN2, rpsB
Mixed, incl. RF-1 domain, and Protein alkylation: ALI32543.1, prfA, prmC, rimN, yhfK, ALI32551.1
Mixed, incl. Nucleotidyltransferase superfamily, and Ppx/GppA phosphatase: ppx_1, ppk, ppx_2, yjbM, rluD_1, mgtE, bcr_1, kefC, ALI33523.1, dtd, relA, ALI33527.1, ALI33529.1, cca, ALI33531.1
RelA/SpoT, and Ppx/GppA phosphatase: ppx_1, ppk, ppx_2, yjbM, relA
Mixed, incl. Toxic substance binding, and ABC transporter Uup, C-terminal: kefC, ALI33523.1, dtd, ALI33527.1, ALI33529.1, cca, ALI33531.1
Mixed, incl. Cell division, and D-Alanine metabolism: rodA, mreB_1, murF, dat, ALI32054.1, pbpX_1, ALI32057.1, dltC, ALI32059.1, dltA, ALI32061.1, garB_1, ndoA, acpS, murA2, divIC, yjcF, dacA, mnaA, vanYB, pbpX_2, mltG, penA, ddl, mreB_2, mreC, ALI32936.1, mraZ, rsmH, ftsL, pbpB, mraY, murD, murG, divIB, ftsA, ftsZ, sepF, ALI32974.1, ALI32975.1, divIVA, murC, ponA_2, ALI33667.1, pbpF, murE, ALI33730.1, murB
Cell division, and Carboxypeptidase activity: rodA, mreB_1, murF, murA2, divIC, dacA, mnaA, vanYB, penA, mreB_2, mreC, ALI32936.1, mraZ, rsmH, ftsL, pbpB, mraY, murD, murG, divIB, ftsA, ftsZ, sepF, ALI32974.1, ALI32975.1, divIVA, murC, ponA_2, ALI33667.1, pbpF, murE, murB
Cell division, and Carboxypeptidase activity: rodA, murF, murA2, divIC, dacA, mnaA, vanYB, penA, mraZ, rsmH, ftsL, pbpB, mraY, murD, murG, divIB, ftsA, ftsZ, sepF, ALI32974.1, ALI32975.1, divIVA, murC, ponA_2, pbpF, murE, murB
Cell division: rodA, murF, divIC, penA, mraZ, rsmH, ftsL, pbpB, mraY, murD, murG, divIB, ftsA, ftsZ, sepF, ALI32974.1, ALI32975.1, divIVA, murC, murE, murB
Cell division: rodA, murF, divIC, penA, mraZ, rsmH, ftsL, pbpB, mraY, murD, murG, divIB, murC, murE, murB
Peptidoglycan synthesis, and Penicillin-binding Protein dimerisation domain: rodA, murF, penA, pbpB, mraY, murD, murG, murC, murE, murB
Peptidoglycan synthesis: murF, mraY, murD, murG, murE
